# Dilated cardiomyopathy - Macaca mulatta (rhesus monkey)
KEGG pathway mcc05414
Organism: Macaca mulatta (rhesus monkey) (Eukaryotes > Animals > Mammals > Primates)
Derived from the reference map by orthology, which does not show that the pathway is active here.
Class: Human Diseases > Cardiovascular disease

Dilated cardiomyopathy (DCM) is a heart muscle disease characterised by dilation and impaired contraction of the left or both ventricles that results in progressive heart failure and sudden cardiac death from ventricular arrhythmia. Genetically inherited forms of DCM ("familial" DCM) have been identified in 25-35% of patients presenting with this disease, and the inherited gene defects are an important cause of "familial" DCM. The pathophysiology may be separated into two categories: defects in force generation and defects in force transmission. In cases where an underlying pathology cannot be identified, the patient is diagnosed with an "idiopathic" DCM. Current hypotheses regarding causes of "idiopathic" DCM focus on myocarditis induced by enterovirus and subsequent autoimmune myocardium impairments. Antibodies to the beta1-adrenergic receptor (beta1AR), which are detected in a substantial number of patients with "idiopathic" DCM, may increase the concentration of intracellular cAMP and intracellular Ca2+, a condition often leading to a transient hyper-performance of the heart followed by depressed heart function and heart failure.

## Interactions and regulation (reference wiring, genes placed by orthology)
Key: -> activation, -| inhibition, => induced expression, =| repressed expression, --- binding, -+- dissociation, ..> indirect effect, -/- lost interaction, ... state change.
LAMA2/LAMA1 --- DAG1
DAG1 --- DAG1
DAG1 --- DMD; the complex of SGCD + SGCG/SGCZ + SGCB + SGCA/SGCE
DMD --- ACTB/ACTG1/705671 [ACTB_G1]
106996003 [IGH] group (106996003 [IGH], 106999628 [IGH], 114675805 [IGH], 114679736 [IGH], 714419 [IGH], 720452 [IGH], 720904 [IGH], 720935 [IGH], 720985 [IGH], 721002 [IGH], 721083 [IGH], 722278 [IGH]) -> ADRB1
ADRB1 -> 100424899 [GNAS]/694289 [GNAS]
100424899 [GNAS]/694289 [GNAS] -> ADCY1 group (ADCY1, ADCY2, ADCY3, ADCY4, ADCY5, ADCY6, ADCY7, ADCY8, ADCY9)
ADCY1 group -> 3',5'-Cyclic AMP
3',5'-Cyclic AMP -> PRKACG/PRKACB/PRKACA
PRKACG/PRKACB/PRKACA -> CACNA1C group (CACNA1C, CACNA1D, CACNA1F, CACNA1S, CACNB1, CACNB2, CACNB3, CACNB4, CACNA2D1, CACNA2D2, CACNA2D3, CACNA2D4, CACNG1, CACNG2, CACNG3, CACNG4, CACNG5, CACNG6, CACNG7, CACNG8); RYR2 (phosphorylation)
PRKACG/PRKACB/PRKACA -| PLN (phosphorylation)
PLN -| ATP2A3/ATP2A1/ATP2A2
the complex of ITGA1 group (ITGA1, ITGA2, ITGA2B, ITGA3, ITGA4, ITGA5, ITGA6, ITGA7, ITGA8, ITGA9, ITGA10, ITGA11, ITGAV) + ITGB1 group (ITGB1, ITGB3, ITGB4, ITGB5, ITGB6, ITGB7, ITGB8) --- ACTB/ACTG1/705671 [ACTB_G1]
SSPN --- the complex of SGCD + SGCG/SGCZ + SGCB + SGCA/SGCE
CAV3 --- NOS1
NOS1 --- the complex of SNTA1/SNTB1/SNTB2 + DTNA + DMD
TNNC1 --- TNNI3; TNNT2
TNNT2 --- TNNI3; TPM1 group (TPM1, TPM2, TPM3, TPM4)
TNNI3 --- ACTC1
ACTC1 --- TPM1 group; MYH7/MYH6
MYH7/MYH6 --- MYL3; MYL2
MYBPC3 --- MYH7/MYH6

## Genes
100424899: neuroendocrine secretory protein 55 [K04632]
PLN (100426104): cardiac phospholamban [K05852]
ADRB1 (100426598): beta-1 adrenergic receptor [K04141]
ITGA10 (100428484): integrin alpha-10 isoform X3 [K06586]
MYH7 (100428939): myosin-7 [K17751]
SGCZ (100430474): zeta-sarcoglycan [K27062]
ITGA9 (106992270): integrin alpha-9 [K06585]
TGFB1 (106992315): transforming growth factor beta-1 proprotein isoform X2 [K13375]
CACNG8 (106994852): voltage-dependent calcium channel gamma-8 subunit [K04873]
106996003: immunoglobulin heavy chain [K06856]
106999628: immunoglobulin heavy chain [K06856]
114675805: immunoglobulin heavy chain [K06856]
114679736: immunoglobulin heavy chain [K06856]
SLC8A1 (574193): sodium/calcium exchanger 1 precursor [K05849]
ACTB (574285): actin, cytoplasmic 1 [K05692]
ITGB1 (574312): integrin beta-1 isoform X1 [K05719]
ITGA5 (574315): integrin alpha-5 [K06484]
CACNA2D3 (693356): voltage-dependent calcium channel subunit alpha-2/delta-3 isoform X1 [K04860]
ADCY3 (693523): adenylate cyclase type 3 [K08043; EC 4.6.1.1]
NOS1 (693781): nitric oxide synthase, brain [K13240; EC 1.14.13.39]
CACNA1D (693924): voltage-dependent L-type calcium channel subunit alpha-1D isoform X1 [K04851]
ITGA11 (694090): integrin alpha-11 [K06587]
694289: guanine nucleotide-binding protein G(s) subunit alpha isoforms XLas isoform X2 [K04632]
ADCY7 (694730): adenylate cyclase type 7 [K08047; EC 4.6.1.1]
CACNB4 (695172): voltage-dependent L-type calcium channel subunit beta-4 [K04865]
ADCY2 (695328): adenylate cyclase type 2 [K08042; EC 4.6.1.1]
ADCY8 (695792): adenylate cyclase type 8 isoform X1 [K08048; EC 4.6.1.1]
CACNB1 (695864): voltage-dependent L-type calcium channel subunit beta-1 isoform X2 [K04862]
CACNG2 (696294): voltage-dependent calcium channel gamma-2 subunit [K04867]
TPM2 (696604): tropomyosin beta chain isoform X1 [K10374]
TNNC1 (697047): troponin C, slow skeletal and cardiac muscles [K05865]
ADCY1 (697230): adenylate cyclase type 1 isoform X1 [K08041; EC 4.6.1.1]
ACTC1 (697367): actin, alpha cardiac muscle 1 [K12314]
ITGA6 (697643): integrin alpha-6 precursor [K06485]
IGF1 (698444): insulin-like growth factor I precursor [K05459]
TNNI3 (698470): troponin I, cardiac muscle isoform X2 [K12044]
ITGA8 (698888): integrin alpha-8 isoform X1 [K06584]
EMD (699400): emerin [K12569]
ITGB7 (699405): integrin beta-7 [K06590]
SGCE (700104): epsilon-sarcoglycan isoform X10 [K27061]
ITGB6 (700454): integrin beta-6 isoform X1 [K06589]
PRKACG (700652): cAMP-dependent protein kinase catalytic subunit gamma [K04345; EC 2.7.11.11]
ITGA3 (700962): integrin alpha-3 isoform X1 [K06482]
CACNB2 (701226): voltage-dependent L-type calcium channel subunit beta-2 [K04863]
CACNG3 (701324): voltage-dependent calcium channel gamma-3 subunit [K04868]
CAV3 (702163): caveolin-3 [K12959]
CACNA2D2 (702429): voltage-dependent calcium channel subunit alpha-2/delta-2 isoform X7 [K04859]
SGCB (702684): beta-sarcoglycan [K12566]
TGFB3 (703239): transforming growth factor beta-3 precursor [K13377]
SNTB1 (703245): beta-1-syntrophin [K24064]
DES (703300): desmin [K07610]
ITGA1 (703456): integrin alpha-1 [K06480]
TTN (703527): titin isoform X2 [K12567; EC 2.7.11.1]
ITGA2 (703572): integrin alpha-2 precursor [K06481]
ITGB4 (703770): integrin beta-4 isoform X4 [K06525]
SNTB2 (704333): beta-2-syntrophin [K24064]
SGCA (704493): alpha-sarcoglycan isoform X1 [K12565]
ITGA4 (704745): integrin alpha-4 [K06483]
TPM1 (705236): tropomyosin alpha-1 chain isoform X8 [K10373]
705671: actin, cytoplasmic 2-like [K05692]
DAG1 (706179): dystroglycan precursor [K06265]
ADCY9 (706789): adenylate cyclase type 9 isoform X1 [K08049; EC 4.6.1.1]
ITGB8 (707247): integrin beta-8 precursor [K06591]
ITGA7 (707279): integrin alpha-7 isoform X1 [K06583]
TGFB2 (707540): transforming growth factor beta-2 precursor [K13376]
ITGAV (707756): integrin alpha-V precursor [K06487]
ATP2A3 (707768): sarcoplasmic/endoplasmic reticulum calcium ATPase 3 isoform X3 [K05853; EC 7.2.2.10]
DTNA (707887): dystrobrevin alpha isoform X2 [K26998]
ADCY6 (707978): adenylate cyclase type 6 isoform X1 [K08046; EC 4.6.1.1]
ATP2A1 (708058): sarcoplasmic/endoplasmic reticulum calcium ATPase 1 isoform X1 [K05853; EC 7.2.2.10]
DMD (708073): dystrophin isoform X11 [K10366]
CACNB3 (708091): voltage-dependent L-type calcium channel subunit beta-3 [K04864]
CACNA2D1 (708215): voltage-dependent calcium channel subunit alpha-2/delta-1 isoform X1 [K04858]
SSPN (708482): sarcospan [K22194]
CACNA1S (708706): voltage-dependent L-type calcium channel subunit alpha-1S [K04857]
PRKACB (709728): cAMP-dependent protein kinase catalytic subunit beta [K04345; EC 2.7.11.11]
SNTA1 (709824): alpha-1-syntrophin [K24063]
TNNT2 (709882): troponin T, cardiac muscle [K12045]
ATP2A2 (710702): sarcoplasmic/endoplasmic reticulum calcium ATPase 2 isoform X3 [K05853; EC 7.2.2.10]
MYL2 (711937): myosin regulatory light chain 2, ventricular/cardiac muscle isoform [K10351]
MYBPC3 (712093): myosin-binding protein C, cardiac-type isoform X1 [K12568]
MYL3 (712209): myosin light chain 3 isoform X1 [K12749]
SLC8A3 (713061): sodium/calcium exchanger 3 isoform X2 [K05849]
MYH6 (713471): myosin-6 [K17751]
ACTG1 (713687): actin, cytoplasmic 2 [K05692]
AGT (714203): angiotensinogen isoform X2 [K09821]
714419: immunoglobulin heavy chain [K06856]
ADCY4 (714684): adenylate cyclase type 4 isoform X1 [K08044; EC 4.6.1.1]
ITGA2B (714955): integrin alpha-IIb isoform X2 [K06476]
SGCD (715190): delta-sarcoglycan isoform X1 [K12563]
LAMA2 (715394): laminin subunit alpha-2 isoform X1 [K05637]
TNF (715467): tumor necrosis factor [K03156]
ITGB5 (715710): integrin beta-5 precursor [K06588]
CACNA1F (715787): voltage-dependent L-type calcium channel subunit alpha-1F [K04853]
ADCY5 (715897): adenylate cyclase type 5 [K08045; EC 4.6.1.1]
TPM3 (716336): tropomyosin alpha-3 chain [K09290]
RYR2 (717179): ryanodine receptor 2 isoform X1 [K04962]
ITGB3 (717379): integrin beta-3 [K06493]
SLC8A2 (718243): sodium/calcium exchanger 2 isoform X1 [K05849]
CACNG5 (718465): voltage-dependent calcium channel gamma-5 subunit isoform X1 [K04870]
CACNG4 (718540): voltage-dependent calcium channel gamma-4 subunit isoform X2 [K04869]
CACNG1 (718591): voltage-dependent calcium channel gamma-1 subunit [K04866]
PRKACA (718632): cAMP-dependent protein kinase catalytic subunit alpha isoform X1 [K04345; EC 2.7.11.11]
LMNA (719414): lamin [K12641]
TPM4 (719428): tropomyosin alpha-4 chain isoform X1 [K10375]
CACNG7 (720271): voltage-dependent calcium channel gamma-7 subunit isoform X1 [K04872]
720452: immunoglobulin heavy chain [K06856]
CACNG6 (720548): voltage-dependent calcium channel gamma-6 subunit [K04871]
720904: immunoglobulin heavy chain [K06856]
720935: immunoglobulin heavy chain [K06856]
720985: immunoglobulin heavy chain [K06856]
721002: immunoglobulin heavy chain [K06856]
721083: immunoglobulin heavy chain [K06856]
SGCG (721411): gamma-sarcoglycan isoform X1 [K12564]
CACNA2D4 (721703): voltage-dependent calcium channel subunit alpha-2/delta-4 [K04861]
CACNA1C (721721): voltage-dependent L-type calcium channel subunit alpha-1C isoform X13 [K04850]
722278: immunoglobulin heavy chain [K06856]
LAMA1 (722472): LOW QUALITY PROTEIN: laminin subunit alpha-1 [K05637]

## Compounds on the reference map, across all species
Calcium cation; 3',5'-Cyclic AMP; Sodium cation

## Diseases
Dilated cardiomyopathy (H00294)

## Related pathways
Cardiac muscle contraction; TGF-beta signaling pathway; ECM-receptor interaction; Renin-angiotensin system; Viral myocarditis

## References
Fatkin D and Graham RM. Molecular mechanisms of inherited cardiomyopathies. Physiol Rev 82:945-80 (2002) doi:10.1152/physrev.00012.2002
Lappe JM et al. Recent insights into the role of autoimmunity in idiopathic dilated cardiomyopathy. J Card Fail 14:521-30 (2008) doi:10.1016/j.cardfail.2008.02.016
Zhao P et al. Pathogenesis and therapy of autoimmunity-induced dilated cardiomyopathy. Front Biosci 14:1708-15 (2009) doi:10.2741/3334
Franz WM et al. Cardiomyopathies: from genetics to the prospect of treatment. Lancet 358:1627-37 (2001) doi:10.1016/S0140-6736(01)06657-0
Towbin JA and Bowles NE. The failing heart. Nature 415:227-33 (2002) doi:10.1038/415227a
Luk A et al. Dilated cardiomyopathy: a review. J Clin Pathol 62:219-25 (2009) doi:10.1136/jcp.2008.060731
Yoshikawa T et al. Autoimmune mechanisms underlying dilated cardiomyopathy. Circ J 73:602-7 (2009) doi:10.1253/circj.CJ-08-1151
Mason JW. Myocarditis and dilated cardiomyopathy: an inflammatory link. Cardiovasc Res 60:5-10 (2003) doi:10.1016/S0008-6363(03)00437-1
Jahns R et al. Direct evidence for a beta 1-adrenergic receptor-directed autoimmune attack as a cause of idiopathic dilated cardiomyopathy. J Clin Invest 113:1419-29 (2004) doi:10.1172/JCI20149
Liu PP and Mason JW. Advances in the understanding of myocarditis. Circulation 104:1076-82 (2001) doi:10.1161/hc3401.095198
Tam PE. Coxsackievirus myocarditis: interplay between virus and host in the pathogenesis of heart disease. Viral Immunol 19:133-46 (2006) doi:10.1089/vim.2006.19.133
